Araha.10304s0009 targets
Arabidopsis halleri, PlantRegMap

Method: promoter scan with the factor's binding motif, no further support

Genes with the motif in their promoter (103):
Araha.0049s0013, Araha.0253s0004, Araha.0526s0001, Araha.0687s0007, Araha.0689s0008, Araha.0783s0005, Araha.0898s0003, Araha.0944s0002, Araha.1071s0001, Araha.1084s0050, Araha.1084s0056, Araha.10914s0002, Araha.11097s0011, Araha.1159s0011, Araha.11756s0247, Araha.11756s0286, Araha.11938s0001, Araha.1261s0003, Araha.12674s0001, Araha.12744s0001, Araha.13360s0002, Araha.13672s0005, Araha.14100s0005, Araha.1421s0011, Araha.14656s0004,
Araha.14754s0002, Araha.15447s0009, Araha.1578s0011, Araha.15828s0001, Araha.1610s0009, Araha.1610s0010, Araha.16134s0001, Araha.16136s0005, Araha.16464s0003, Araha.16573s0002, Araha.17080s0012, Araha.17080s0013, Araha.1729s0002, Araha.17602s0001, Araha.18319s0009, Araha.18696s0003, Araha.18756s0008, Araha.1918s0012, Araha.19708s0002, Araha.19790s0003, Araha.19854s0001, Araha.20697s0003, Araha.21704s0002, Araha.2193s0003, Araha.2214s0015,
Araha.2232s0003, Araha.2280s0009, Araha.24158s0007, Araha.2490s0026, Araha.2561s0013, Araha.26225s0001, Araha.26225s0004, Araha.2660s0012, Araha.27186s0001, Araha.28926s0004, Araha.28943s0011, Araha.29268s0001, Araha.2935s0003, Araha.30814s0002, Araha.31904s0001, Araha.31961s0001, Araha.3205s0010, Araha.33632s0001, Araha.34424s0001, Araha.3449s0004, Araha.34586s0001, Araha.35975s0002, Araha.36294s0002, Araha.36663s0002, Araha.3772s0002,
Araha.37800s0001, Araha.38573s0001, Araha.40035s0004, Araha.41446s0001, Araha.41597s0002, Araha.43101s0001, Araha.45976s0002, Araha.4685s0005, Araha.4706s0006, Araha.49879s0012, Araha.49951s0001, Araha.5150s0019, Araha.52607s0003, Araha.54390s0002, Araha.5485s0003, Araha.55677s0001, Araha.57288s0005, Araha.57889s0002, Araha.5826s0007, Araha.6022s0019, Araha.62927s0002, Araha.66739s0003, Araha.6793s0009, Araha.69313s0001, Araha.6970s0016,
Araha.7406s0017, Araha.8266s0004, Araha.9925s0003
